Organism: Cucumis sativus L.
Source: MapMan bin assignment (PLAZA 5.0)

Genes assigned to this bin (1):
- CsaV3_1G044160

MapMan bin: Redox homeostasis > thiol-based redox regulation > thioredoxin activities > F-type thioredoxin
Identifier: 10.4.3.1
Parent bin: Redox homeostasis > thiol-based redox regulation > thioredoxin activities
